Cell cycle organisation > DNA replication > preinitiation > MCM replicative DNA helicase complex > component MCM5
Aquilegia oxysepala, MapMan bin assignment (PLAZA 5.0)

Identifier: 13.2.1.2.4
Parent bin: Cell cycle organisation > DNA replication > preinitiation > MCM replicative DNA helicase complex

Genes assigned to this bin (1):
- Aqoxy1G00614
